IMP biosynthesis via salvage pathway in Salibacterium qingdaonense

Class: Purine metabolism. Proteins placed by automatic annotation (unreviewed entries).

Sub-pathway: IMP from hypoxanthine
Step 1 of 1: hypoxanthine phosphoribosyltransferase (EC 2.4.2.8). Genes: SAMN04488054_13114 (A0A1I4PSZ1)
  GMP + diphosphate = guanine + 5-phospho-alpha-D-ribose 1-diphosphate [RHEA:25424]
  IMP + diphosphate = hypoxanthine + 5-phospho-alpha-D-ribose 1-diphosphate [RHEA:17973]
